Pathway: Ribosome - Yokenella regensburgei
KEGG pathway yre03010
Organism: Yokenella regensburgei (Prokaryotes > Bacteria > Enterobacteria > Yokenella)
Genes are placed on KEGG's reference pathway by orthology. The organism may not use every step.
Class: Genetic Information Processing > Translation

[Genes]
rpsA (HEC60_01700): 30S ribosomal protein S1 [K02945]
rpsB (HEC60_21985): 30S ribosomal protein S2 [K02967]
rpsC (HEC60_16055): 30S ribosomal protein S3 [K02982]
rpsD (HEC60_15965): 30S ribosomal protein S4 [K02986]
rpsE (HEC60_16000): 30S ribosomal protein S5 [K02988]
rpsF (HEC60_19960): 30S ribosomal protein S6 [K02990]
rpsG (HEC60_16185): 30S ribosomal protein S7 [K02992]
rpsH (HEC60_16015): 30S ribosomal protein S8 [K02994]
rpsI (HEC60_15590): 30S ribosomal protein S9 [K02996]
rpsJ (HEC60_16090): 30S ribosomal protein S10 [K02946]
rpsK (HEC60_15970): 30S ribosomal protein S11 [K02948]
rpsL (HEC60_16190): 30S ribosomal protein S12 [K02950]
rpsM (HEC60_15975): 30S ribosomal protein S13 [K02952]
rpsN (HEC60_16020): 30S ribosomal protein S14 [K02954]
rpsO (HEC60_15285): 30S ribosomal protein S15 [K02956]
rpsP (HEC60_12570): 30S ribosomal protein S16 [K02959]
rpsQ (HEC60_16040): 30S ribosomal protein S17 [K02961]
rpsR (HEC60_19970): 30S ribosomal protein S18 [K02963]
rpsS (HEC60_16065): 30S ribosomal protein S19 [K02965]
rpsT (HEC60_21330): 30S ribosomal protein S20 [K02968]
rpsU (HEC60_14765): 30S ribosomal protein S21 [K02970]
rplA (HEC60_19055): 50S ribosomal protein L1 [K02863]
rplB (HEC60_16070): 50S ribosomal protein L2 [K02886]
rplC (HEC60_16085): 50S ribosomal protein L3 [K02906]
rplD (HEC60_16080): 50S ribosomal protein L4 [K02926]
rplE (HEC60_16025): 50S ribosomal protein L5 [K02931]
rplF (HEC60_16010): 50S ribosomal protein L6 [K02933]
rplL (HEC60_19065): 50S ribosomal protein L7/L12 [K02935]
rplI (HEC60_19975): 50S ribosomal protein L9 [K02939]
rplJ (HEC60_19060): 50S ribosomal protein L10 [K02864]
rplK (HEC60_19050): 50S ribosomal protein L11 [K02867]
rplM (HEC60_15595): 50S ribosomal protein L13 [K02871]
rplN (HEC60_16035): 50S ribosomal protein L14 [K02874]
rplO (HEC60_15990): 50S ribosomal protein L15 [K02876]
rplP (HEC60_16050): 50S ribosomal protein L16 [K02878]
rplQ (HEC60_15955): 50S ribosomal protein L17 [K02879]
rplR (HEC60_16005): 50S ribosomal protein L18 [K02881]
rplS (HEC60_12555): 50S ribosomal protein L19 [K02884]
rplT (HEC60_06955): 50S ribosomal protein L20 [K02887]
rplU (HEC60_15405): 50S ribosomal protein L21 [K02888]
rplV (HEC60_16060): 50S ribosomal protein L22 [K02890]
rplW (HEC60_16075): 50S ribosomal protein L23 [K02892]
rplX (HEC60_16030): 50S ribosomal protein L24 [K02895]
rplY (HEC60_10485): 50S ribosomal protein L25 [K02897]
rpmA (HEC60_15400): 50S ribosomal protein L27 [K02899]
rpmB (HEC60_17435): 50S ribosomal protein L28 [K02902]
rpmC (HEC60_16045): 50S ribosomal protein L29 [K02904]
rpmD (HEC60_15995): 50S ribosomal protein L30 [K02907]
rpmE (HEC60_18395): 50S ribosomal protein L31 [K02909]
HEC60_23305: type
rpmF (HEC60_02775): 50S ribosomal protein L32 [K02911]
rpmG (HEC60_17430): 50S ribosomal protein L33 [K02913]
rpmH (HEC60_17825): 50S ribosomal protein L34 [K02914]
rpmI (HEC60_06960): 50S ribosomal protein L35 [K02916]
rpmJ (HEC60_15980): 50S ribosomal protein L36 [K02919]
rpmJ (HEC60_23310): 50S ribosomal protein L36 [K02919]
HEC60_12260: 16S ribosomal RNA [K01977]
HEC60_15875: 16S ribosomal RNA [K01977]
HEC60_18070: 16S ribosomal RNA [K01977]
HEC60_18555: 16S ribosomal RNA [K01977]
HEC60_18980: 16S ribosomal RNA [K01977]
HEC60_19170: 16S ribosomal RNA [K01977]
HEC60_22145: 16S ribosomal RNA [K01977]
HEC60_12255: 23S ribosomal RNA [K01980]
HEC60_15865: 23S ribosomal RNA [K01980]
HEC60_18080: 23S ribosomal RNA [K01980]
HEC60_18570: 23S ribosomal RNA [K01980]
HEC60_18990: 23S ribosomal RNA [K01980]
HEC60_19185: 23S ribosomal RNA [K01980]
HEC60_22160: 23S ribosomal RNA [K01980]
rrf (HEC60_12250): 5S ribosomal RNA [K01985]
rrf (HEC60_15850): 5S ribosomal RNA [K01985]
rrf (HEC60_15860): 5S ribosomal RNA [K01985]
rrf (HEC60_18085): 5S ribosomal RNA [K01985]
rrf (HEC60_18575): 5S ribosomal RNA [K01985]
rrf (HEC60_18995): 5S ribosomal RNA [K01985]
rrf (HEC60_19190): 5S ribosomal RNA [K01985]
rrf (HEC60_22165): 5S ribosomal RNA [K01985]
